# RNA processing > pre-mRNA splicing > U2-type-intron-specific major spliceosome > U2 small nuclear ribonucleoprotein particle (snRNP) > splicing factor 3B complex > component SF3B3

Organism: Oropetium thomaeum
Source: MapMan bin assignment (PLAZA 5.0)

Genes assigned to this bin (1):
- Ot_Chr3_g18798

Identifier: 16.2.1.2.4.3
Parent bin: RNA processing > pre-mRNA splicing > U2-type-intron-specific major spliceosome > U2 small nuclear ribonucleoprotein particle (snRNP) > splicing factor 3B complex
